Complex: Predicted complex MYCBP2-PCDH10
Organism: Homo sapiens
Complex Portal accession: CPX-12867

Components:
MYCBP2 (E3 ubiquitin-protein ligase MYCBP2, UniProt O75592)
PCDH10 (Protocadherin-10, UniProt Q9P2E7)

hu.MAP: huMAP3_04604.1
Evidence: machine learning method evidence used in automatic assertion (ECO:0008004)